Abscisic acid (ABA) mediated signaling

Organism: Setaria viridis
Source: Plant Reactome R-SVI-3899351; GO: abscisic acid-activated signaling pathway (GO:0009738)

Inferred computationally, by protein orthology, from the curated rice pathway; names of forms and residue numbers follow that pathway's proteins.

Part of: ABA biosynthesis and mediated signaling; Response to Drought; HSFA7/ HSFA6B-regulatory network-induced by drought and ABA.; Response to salinity

Steps (the source gives no order; links and order are inferred where one step's product is used by another):

Step 1: SnRK2 + ATP => phospho-SnRK2 + ADP
Equation: ATP + SnRK2 → ADP + phospho-SnRK2
Takes place in: cytosol
Catalysed by: SnRK2, protein kinase activity
Where:
  SnRK2 = any of LOC117847524, LOC117838614
  phospho-SnRK2 = any of phospho-SEVIR_3G387400v2 (LOC117847524), phospho-SEVIR_9G167300v2 (LOC117838614), phospho-SEVIR_9G078200v2 (LOC117839584)
  phospho-SEVIR_3G387400v2 (LOC117847524): with phosphorylated residue
  phospho-SEVIR_9G167300v2 (LOC117838614): with phosphorylated residue
  phospho-SEVIR_9G078200v2 (LOC117839584): with phosphorylated residue
Leads to: step 3

Step 2: CPK6-like + 6 Ca++ -> activated CPK6-like
Equation: 4 Ca2+ + CPK6 like → Activated CPK6 like
Takes place in: cytosol
Negative regulators: PP2C
Where:
  CPK6 like = any of LOC117864237, LOC117833245
  Activated CPK6 like = complex of 4 Ca2+, CPK6 like
  PP2C = any of LOC117835952, LOC117848581, LOC117857411, LOC117842828, LOC117850737
Leads to: step 3

Step 3: SLAC1-like + ATP => phospho-SLAC1-like + ATP
Equation: ATP [cytosol] + LOC117863949 [plasma membrane] → ADP [cytosol] + phospho-SEVIR_7G218900v2 (LOC117863949) [plasma membrane]
Catalysed by: phospho-SnRK2 [cytosol], protein kinase activity
Activated by: Activated CPK6 like [cytosol]
Where:
  phospho-SEVIR_7G218900v2 (LOC117863949): with phosphorylated residue

Step 4: PP2C and SAPK8 form an PP2C:SAPK8 complex
Equation: PP2C + SnRK2 → PP2C:SnRK2 heterodimer
Takes place in: cytosol
Where:
  PP2C:SnRK2 heterodimer = complex of PP2C, SnRK2

Step 5: KAT1-like + ATP -> phospho-KAT1-like + ADP
Equation: LOC117850637 [plasma membrane] + ATP [cytosol] → ADP [cytosol] + phospho-SEVIR_1G020100v2 (LOC117850637) [plasma membrane]
Where:
  phospho-SEVIR_1G020100v2 (LOC117850637): with phosphorylated residue

Genes (12): LOC117833245, LOC117835952, LOC117838614, LOC117839584, LOC117842828, LOC117847524, LOC117848581, LOC117850637, LOC117850737, LOC117857411, LOC117863949, LOC117864237